# Apbb1ip
Organism: Rattus norvegicus (translated from human by orthology)
Evidence: text mining, prediction, high-throughput screens or automatic expansion of pathway diagrams; not curated as such by hand
Identifier: D3ZDZ1

Text-mined or predicted regulation:
- Signalling regulators without a cited paper, each acts on Apbb1ip: Ptk2 [Sparser]
- Transcription factors without a cited paper, each regulates transcription of Apbb1ip: A0A0G2JXN7, Bcl11a, Ebf1, Pax5 [ENCODE-distal, ReMap, DoRothEA confidence D]; A0A8I5ZMQ8, A6IHU9, E2f4, Esr1, Ets1, Prdm14, Runx1, Tfap2c, Tp53 [PAZAR, DoRothEA confidence D]; A0A8I6AKC1, A6HIJ2, Bach2, Epas1, Gtf2b, Kmt2a, Runx3, Terf1, Terf2 [ReMap, DoRothEA confidence D]; Batf [ARACNe-GTEx, ENCODE-distal, ReMap, DoRothEA confidence C]; Mef2a, Mef2c, Nfkb1, Rad21, Smc3, Tcf12, Zeb1 [ENCODE-distal]